Tricarboxylic acid cycle in Stieleria varia

Class: Carbohydrate metabolism. Proteins placed by automatic annotation (unreviewed entries).

Sub-pathway: (S)-malate from fumarate
Step 1 of 1: fumarate hydratase (EC 4.2.1.2). Genes: fumC (Pla52n_00400, A0A5C6B6S3)
  (S)-malate = fumarate + H2O [RHEA:12460]

Sub-pathway: isocitrate from oxaloacetate
Step 1 of 2: citrate synthase (unknown stereospecificity) (EC 2.3.3.16); citrate (Si)-synthase (EC 2.3.3.1). Genes: gltA2 (Pla52n_21850, A0A5C6B7I3)
  oxaloacetate + acetyl-CoA + H2O = citrate + CoA + H(+) [RHEA:16845]
Step 2 of 2: aconitate hydratase (EC 4.2.1.3); 2-methylisocitrate dehydratase (EC 4.2.1.99). Genes: acn (Pla52n_11660, A0A5C6B4P7)
  citrate = D-threo-isocitrate [RHEA:10336]
  (2S,3R)-3-hydroxybutane-1,2,3-tricarboxylate = 2-methyl-cis-aconitate + H2O [RHEA:17941]

Sub-pathway: succinate from succinyl-CoA (ligase route)
Step 1 of 1: succinate--CoA ligase (ADP-forming) (EC 6.2.1.5); succinate--CoA ligase (GDP-forming) (EC 6.2.1.4). Genes: sucC (Pla52n_30940, A0A5C6AZH6), sucD_1 (Pla52n_30950, A0A5C6B0R7)
  succinate + ATP + CoA = succinyl-CoA + ADP + phosphate [RHEA:17661]
  GTP + succinate + CoA = succinyl-CoA + GDP + phosphate [RHEA:22120]
